Mureine biosynthesis in Deferribacter desulfuricans SSM1

Genome GCF_000010985.1 (Deferribacterota); 11 of 11 orthologous groups present.

- MurA, UDP-N-acetylglucosamine enolpyruvyl transferase (COG0766; EC 2.5.1.7): DEFDS_RS00520 (WP_013006862.1, 420 aa)
  phosphoenolpyruvate + UDP-N-acetyl-alpha-D-glucosamine = UDP-N-acetyl-3-O-(1-carboxyvinyl)-alpha-D-glucosamine + phosphate
- MurB, UDP-N-acetylmuramate dehydrogenase (COG0812; 1.3.1.98): DEFDS_RS02375 (WP_013007217.1, 287 aa)
  UDP-N-acetyl-alpha-D-muramate + NADP(+) = UDP-N-acetyl-3-O-(1-carboxyvinyl)-alpha-D-glucosamine + NADPH + H(+)
- MurC, UDP-N-acetylmuramate-alanine ligase (COG0773; EC 6.3.2.8): DEFDS_RS02960 (WP_013007327.1, 460 aa)
  UDP-N-acetyl-alpha-D-muramate + L-alanine + ATP = UDP-N-acetyl-alpha-D-muramoyl-L-alanine + ADP + phosphate + H(+)
- MurD, UDP-N-acetylmuramoylalanine-D-glutamate ligase (COG0771; EC 6.3.2.9): DEFDS_RS02945 (WP_013007324.1, 413 aa)
  UDP-N-acetyl-alpha-D-muramoyl-L-alanine + D-glutamate + ATP = UDP-N-acetyl-alpha-D-muramoyl-L-alanyl-D-glutamate + ADP + phosphate + H(+)
- MurE, UDP-N-acetylmuramyl tripeptide synthase (COG0769; EC 6.3.2.13): DEFDS_RS02930 (WP_013007321.1, 480 aa)
  UDP-N-acetyl-alpha-D-muramoyl-L-alanyl-D-glutamate + meso-2,6-diaminopimelate + ATP = UDP-N-acetyl-alpha-D-muramoyl-L-alanyl-gamma-D-glutamyl-meso-2,6-diaminopimelate + ADP + phosphate + H(+)
- MurF, UDP-N-acetylmuramyl pentapeptide synthase (COG0770; EC 6.3.2.10): DEFDS_RS02935 (WP_013007322.1, 453 aa)
  UDP-N-acetyl-alpha-D-muramoyl-L-alanyl-gamma-D-glutamyl-L-lysine + D-alanyl-D-alanine + ATP = UDP-N-acetyl-alpha-D-muramoyl-L-alanyl-gamma-D-glutamyl-L-lysyl-D-alanyl-D-alanine + ADP + phosphate + H(+)
- Rfe, UDP-N-acetylmuramyl pentapeptide phosphotransferase/UDP-N-acetylglucosamine-1-phosphate transferase (COG0472; EC 2.7.8.13): DEFDS_RS01925 (WP_013007126.1, 361 aa), DEFDS_RS02940 (WP_013007323.1, 361 aa)
  UDP-N-acetyl-alpha-D-muramoyl-L-alanyl-gamma-D-glutamyl-L-lysyl-D-alanyl-D-alanine + di-trans,octa-cis-undecaprenyl phosphate = Mur2Ac(oyl-L-Ala-gamma-D-Glu-L-Lys-D-Ala-D-Ala)-di-trans,octa-cis-undecaprenyl diphosphate + UMP
- MurG, UDP-N-acetylglucosamine:LPS N-acetylglucosamine transferase (COG0707; EC 2.4.1.227): DEFDS_RS02955 (WP_013007326.1, 346 aa), DEFDS_RS03675 (WP_013007457.1, 381 aa)
  Mur2Ac(oyl-L-Ala-gamma-D-Glu-L-Lys-D-Ala-D-Ala)-di-trans,octa-cis-undecaprenyl diphosphate + UDP-N-acetyl-alpha-D-glucosamine = beta-D-GlcNAc-(1->4)-Mur2Ac(oyl-L-Ala-gamma-D-Glu-L-Lys-D-Ala-D-Ala)-di-trans,octa-cis-undecaprenyl diphosphate + UDP + H(+)
- MurI, Glutamate racemase (COG0796; EC 5.1.1.3): DEFDS_RS09040 (WP_013008493.1, 253 aa)
  L-glutamate = D-glutamate
- DdlA, D-alanine-D-alanine ligase (COG1181; EC 6.3.2.4): DEFDS_RS02965 (WP_013007328.1, 291 aa)
  2 D-alanine + ATP = D-alanyl-D-alanine + ADP + phosphate + H(+)
- Alr, Alanine racemase (COG0787; EC 5.1.1.1): DEFDS_RS05615 (WP_013007834.1, 363 aa)
  L-alanine = D-alanine
